A KEGG organism pathway
Organism: Streptomyces qinzhouensis (Prokaryotes > Bacteria > Actinomycetota > Streptomyces)
The steps and any description are KEGG's general ones. This genome's genes are matched to them by orthology.

[Reaction sequence 1]
(1) UDP => dUDP. dUDP + Thioredoxin disulfide + H2O <=> Thioredoxin + UDP (R02018, EC 1.17.4.1). Catalysed by ribonucleoside-diphosphate reductase alpha chain: FQU76_23230, FQU76_25885; ribonucleoside-diphosphate reductase beta chain: FQU76_23225.
(2) dUDP <=> dUTP. ATP + dUDP <=> ADP + dUTP (R02331, EC 2.7.4.6). Catalysed by nucleoside-diphosphate kinase: FQU76_09465, FQU76_17925.
(3) dUTP => dUMP. dUTP + H2O <=> dUMP + Diphosphate (R02100, EC 3.6.1.23). Catalysed by dUTP diphosphatase: FQU76_26620.
(4) dUMP => dTMP. 5,10-Methylenetetrahydrofolate + dUMP + NADPH + H+ <=> Tetrahydrofolate + dTMP + NADP+ (R06613, EC 2.1.1.148). Catalysed by thymidylate synthase (FAD): FQU76_25590.
(5) dTMP => dTDP. ATP + dTMP <=> ADP + dTDP (R02094, EC 2.7.4.9). Catalysed by dTMP kinase: FQU76_18415.
(6) dTDP <=> dTTP. ATP + dTDP <=> ADP + dTTP (R02093, EC 2.7.4.6). Catalysed by nucleoside-diphosphate kinase: FQU76_09465, FQU76_17925.

[Reaction sequence 2]
(1) UMP <=> UDP. ATP + UMP <=> ADP + UDP (R00158, EC 2.7.4.22). Catalysed by uridylate kinase: FQU76_25130.
(2) UDP <=> UTP. ATP + UDP <=> ADP + UTP (R00156, EC 2.7.4.6). Catalysed by nucleoside-diphosphate kinase: FQU76_09465, FQU76_17925.
(3) UTP => CTP. ATP + UTP + Ammonia <=> ADP + Orthophosphate + CTP (R00571, EC 6.3.4.2). Catalysed by CTP synthase: FQU76_05565. Alternatively: ATP + UTP + L-Glutamine + H2O <=> ADP + Orthophosphate + CTP + L-Glutamate (R00573, EC 6.3.4.2). Catalysed by CTP synthase: FQU76_05565.
(4) CTP <=> CDP. ATP + CDP <=> ADP + CTP (R00570, EC 2.7.4.6). Catalysed by nucleoside-diphosphate kinase: FQU76_09465, FQU76_17925.

[Reaction sequence 3]
(1) ADP => dADP. dADP + Thioredoxin disulfide + H2O <=> Thioredoxin + ADP (R02017, EC 1.17.4.1). Catalysed by ribonucleoside-diphosphate reductase alpha chain: FQU76_23230, FQU76_25885; ribonucleoside-diphosphate reductase beta chain: FQU76_23225.
(2) dADP => dATP. ATP + dADP <=> ADP + dATP (R01137, EC 2.7.4.6). Catalysed by nucleoside-diphosphate kinase: FQU76_09465, FQU76_17925.
(3) New starting compound: GDP => dGDP. dGDP + Thioredoxin disulfide + H2O <=> GDP + Thioredoxin (R02019, EC 1.17.4.1). Catalysed by ribonucleoside-diphosphate reductase alpha chain: FQU76_23230, FQU76_25885; ribonucleoside-diphosphate reductase beta chain: FQU76_23225.
(4) dGDP => dGTP. ATP + dGDP <=> ADP + dGTP (R01857, EC 2.7.4.6). Catalysed by nucleoside-diphosphate kinase: FQU76_09465, FQU76_17925.
(5) New starting compound: CDP => dCDP. dCDP + Thioredoxin disulfide + H2O <=> Thioredoxin + CDP (R02024, EC 1.17.4.1). Catalysed by ribonucleoside-diphosphate reductase alpha chain: FQU76_23230, FQU76_25885; ribonucleoside-diphosphate reductase beta chain: FQU76_23225.
(6) dCDP <=> dCTP. ATP + dCDP <=> ADP + dCTP (R02326, EC 2.7.4.6). Catalysed by nucleoside-diphosphate kinase: FQU76_09465, FQU76_17925.
(7) New starting compound: UDP => dUDP. Reaction R02018 (FQU76_23230, FQU76_25885, FQU76_23225), as in step 1 of reaction sequence 1.
(8) dUDP <=> dUTP. Reaction R02331 (FQU76_09465, FQU76_17925), as in step 2 of reaction sequence 1.

[Reaction sequence 4]
(1) L-Glutamine => Carbamoyl phosphate. 2 ATP + L-Glutamine + HCO3- + H2O <=> 2 ADP + Orthophosphate + L-Glutamate + Carbamoyl phosphate (R00575, EC 6.3.5.5). Catalysed by carbamoyl-phosphate synthase large subunit: carB (FQU76_04175), FQU76_07800; carbamoyl-phosphate synthase small subunit: carA (FQU76_04180).
(2) Carbamoyl phosphate => N-Carbamoyl-L-aspartate. Carbamoyl phosphate + L-Aspartate <=> Orthophosphate + N-Carbamoyl-L-aspartate (R01397, EC 2.1.3.2). Catalysed by aspartate carbamoyltransferase catalytic subunit: FQU76_04195.
(3) N-Carbamoyl-L-aspartate <=> (S)-Dihydroorotate. (S)-Dihydroorotate + H2O <=> N-Carbamoyl-L-aspartate (R01993, EC 3.5.2.3). Catalysed by dihydroorotase: FQU76_04190.
(4) (S)-Dihydroorotate <=> Orotate. (S)-Dihydroorotate + Quinone <=> Orotate + Hydroquinone (R01868, EC 1.3.5.2). Catalysed by dihydroorotate dehydrogenase: FQU76_04170.
(5) Orotate + 5-Phospho-alpha-D-ribose 1-diphosphate <=> Orotidine 5'-phosphate. Orotidine 5'-phosphate + Diphosphate <=> Orotate + 5-Phospho-alpha-D-ribose 1-diphosphate (R01870, EC 2.4.2.10). Catalysed by orotate phosphoribosyltransferase: FQU76_17720.
(6) Orotidine 5'-phosphate => UMP. Orotidine 5'-phosphate <=> UMP + CO2 (R00965, EC 4.1.1.23). Catalysed by orotidine-5'-phosphate decarboxylase: pyrF (FQU76_04165).

[Reaction sequence 5 (genes listed for only part of it)]
(1) Uracil <=> 5,6-Dihydrouracil. Reaction R00978 or R00977. No gene is listed for this step.
(2) 5,6-Dihydrouracil <=> 3-Ureidopropionate. 5,6-Dihydrouracil + H2O <=> 3-Ureidopropionate (R02269, EC 3.5.2.2). Catalysed by dihydropyrimidinase: hydA (FQU76_28090).
(3) 3-Ureidopropionate => beta-Alanine. 3-Ureidopropionate + H2O <=> beta-Alanine + CO2 + Ammonia (R00905, EC 3.5.1.6). Catalysed by beta-ureidopropionase: FQU76_28080; beta-ureidopropionase / N-carbamoyl-L-amino-acid hydrolase: FQU76_11975.
(4) New starting compound: Thymine <=> (R)-5,6-Dihydrothymine. Reaction R01415 or R11026. No gene is listed for this step.
(5) (R)-5,6-Dihydrothymine <=> (R)-3-Ureidoisobutyrate. (R)-5,6-Dihydrothymine + H2O <=> (R)-3-Ureidoisobutyrate (R03055, EC 3.5.2.2). Catalysed by dihydropyrimidinase: hydA.
(6) (R)-3-Ureidoisobutyrate => (R)-3-Amino-2-methylpropanoate. (R)-3-Ureidoisobutyrate + H2O <=> (R)-3-Amino-2-methylpropanoate + CO2 + Ammonia (R04666, EC 3.5.1.6). Catalysed by beta-ureidopropionase: FQU76_28080; beta-ureidopropionase / N-carbamoyl-L-amino-acid hydrolase: FQU76_11975.

[Further reactions]
  Uracil => (Z)-3-Ureidoacrylate peracid. Uracil + Reduced FMN + Oxygen <=> (Z)-3-Ureidoacrylate peracid + FMN (R09936, EC 1.14.99.46). Catalysed by pyrimidine oxygenase: rutA (FQU76_31570).
  3-Oxopropanoate => 3-Hydroxypropanoate. 3-Hydroxypropanoate + NADP+ <=> 3-Oxopropanoate + NADPH + H+ (R09289, EC 1.1.1.-). Catalysed by 3-hydroxypropanoate dehydrogenase: FQU76_22530.
  Uracil => UMP. UMP + Diphosphate <=> Uracil + 5-Phospho-alpha-D-ribose 1-diphosphate (R00966, EC 2.4.2.9). Catalysed by uracil phosphoribosyltransferase: FQU76_15795; pyrimidine operon attenuation protein / uracil phosphoribosyltransferase: pyrR (FQU76_04200).
  UMP => Uridine. UMP + H2O <=> Uridine + Orthophosphate (R00963, EC 3.1.3.5). Catalysed by 5'-nucleotidase: FQU76_15005; 5'-nucleotidase: FQU76_10595; 5'-nucleotidase / UDP-sugar diphosphatase: FQU76_15360.
  Uracil <=> Pseudouridine 5'-phosphate. Uracil + D-Ribose 5-phosphate <=> Pseudouridine 5'-phosphate + H2O (R01055, EC 4.2.1.70). Catalysed by pseudouridylate synthase: FQU76_06475.
  dUMP => dUDP. ATP + dUMP <=> ADP + dUDP (R02098, EC 2.7.4.9). Catalysed by dTMP kinase: FQU76_18415.
  dUMP => Deoxyuridine. dUMP + H2O <=> Deoxyuridine + Orthophosphate (R02102, EC 3.1.3.5). Catalysed by 5'-nucleotidase: FQU76_15005; 5'-nucleotidase: FQU76_10595; 5'-nucleotidase / UDP-sugar diphosphatase: FQU76_15360.
  Deoxyuridine => dUMP. ATP + Deoxyuridine <=> ADP + dUMP (R02099, EC 2.7.1.21). Catalysed by thymidine kinase: FQU76_26055.
  Deoxyuridine <=> Uracil. Deoxyuridine + Orthophosphate <=> Uracil + 2-Deoxy-D-ribose 1-phosphate (R02484, EC 2.4.2.4). Catalysed by thymidine phosphorylase: FQU76_21510.
  dTMP => Thymidine. dTMP + H2O <=> Thymidine + Orthophosphate (R01569, EC 3.1.3.5). Catalysed by 5'-nucleotidase: FQU76_15005; 5'-nucleotidase: FQU76_10595; 5'-nucleotidase / UDP-sugar diphosphatase: FQU76_15360.
  Thymidine => dTMP. ATP + Thymidine <=> ADP + dTMP (R01567, EC 2.7.1.21). Catalysed by thymidine kinase: FQU76_26055.
  Thymidine <=> Thymine + 2-Deoxy-D-ribose 1-phosphate. Thymidine + Orthophosphate <=> Thymine + 2-Deoxy-D-ribose 1-phosphate (R01570, EC 2.4.2.4). Catalysed by thymidine phosphorylase: FQU76_21510.
  dTTP => dTMP. dTTP + H2O <=> dTMP + Diphosphate (R11323, EC 3.6.1.-). Catalysed by nucleoside triphosphate pyrophosphatase: FQU76_21700.
  UTP => UMP. UTP + H2O <=> UMP + Diphosphate (R00662, EC 3.6.1.-). Catalysed by nucleoside triphosphate pyrophosphatase: FQU76_21700.
  CTP => CMP. CTP + H2O <=> CMP + Diphosphate (R00515, EC 3.6.1.-). Catalysed by nucleoside triphosphate pyrophosphatase: FQU76_21700.
  Cytosine => Uracil. Cytosine + H2O <=> Uracil + Ammonia (R00974, EC 3.5.4.1). Catalysed by cytosine/creatinine deaminase: FQU76_20455.
  CMP => Cytidine. CMP + H2O <=> Cytidine + Orthophosphate (R00511, EC 3.1.3.5). Catalysed by 5'-nucleotidase: FQU76_15005; 5'-nucleotidase: FQU76_10595; 5'-nucleotidase / UDP-sugar diphosphatase: FQU76_15360.
  CMP <=> CDP. ATP + CMP <=> ADP + CDP (R00512, EC 2.7.4.25). Catalysed by CMP/dCMP kinase: FQU76_05490.
  dCMP => Deoxycytidine. dCMP + H2O <=> Deoxycytidine + Orthophosphate (R01664, EC 3.1.3.5). Catalysed by 5'-nucleotidase: FQU76_15005; 5'-nucleotidase: FQU76_10595; 5'-nucleotidase / UDP-sugar diphosphatase: FQU76_15360.
  dCMP <=> dCDP. ATP + dCMP <=> ADP + dCDP (R01665, EC 2.7.4.25). Catalysed by CMP/dCMP kinase: FQU76_05490.
  2'-Deoxy-5-hydroxymethylcytidine-5'-diphosphate => 2'-Deoxy-5-hydroxymethylcytidine-5'-triphosphate. 2'-Deoxy-5-hydroxymethylcytidine-5'-diphosphate + ATP <=> 2'-Deoxy-5-hydroxymethylcytidine-5'-triphosphate + ADP (R00139, EC 2.7.4.6). Catalysed by nucleoside-diphosphate kinase: FQU76_09465, FQU76_17925.
  Deoxycytidine => Deoxyuridine. Deoxycytidine + H2O <=> Deoxyuridine + Ammonia (R02485, EC 3.5.4.5). Catalysed by cytidine deaminase: FQU76_21505.
  dCTP => dUTP. dCTP + H2O <=> dUTP + Ammonia (R02325, EC 3.5.4.13). Catalysed by dCTP deaminase: FQU76_15350, dcd (FQU76_15355), FQU76_17605.
  Cytidine => Uridine. Cytidine + H2O <=> Uridine + Ammonia (R01878, EC 3.5.4.5). Catalysed by cytidine deaminase: FQU76_21505.
  5-Methylcytosine => Thymine. 5-Methylcytosine + H2O <=> Thymine + Ammonia (R01411, EC 3.5.4.1). Catalysed by cytosine/creatinine deaminase: FQU76_20455.

Name of this pathway: Pyrimidine metabolism - Streptomyces qinzhouensis
KEGG pathway sqz00240
Class: Metabolism > Nucleotide metabolism

[Modules complete in this genome]
  Pyrimidine ribonucleotide biosynthesis, UMP => UDP/UTP,CDP/CTP (M00052)
  Deoxyribonucleotide biosynthesis, ADP/GDP/CDP/UDP => dATP/dGTP/dCTP/dUTP (M00053)
  Pyrimidine deoxyribonucleotide biosynthesis, UDP => dTTP (M00938)
